AGORA2 Streptococcus gallolyticus subsp gallolyticus ATCC BAA 2069: Galactose metabolism
Organism: Streptococcus gallolyticus subsp gallolyticus ATCC BAA 2069
11 reactions and 22 genes.

reaction | equation | compartment | EC | gene rule | PMID
6-phospho-beta-galactosidase | H2O + Lactose 6-phosphate ⇌ 6-Phospho-D-galactose + D-glucose | cytosol | 3.2.1.85 | - | -
6-phospho-beta-galactosidase | H2O + Lactose 6-phosphate ⇌ 6-Phospho-D-galactose + beta D-glucose | cytosol | 3.2.1.85 | WP_013643084.1 or lacG [WP_009853322.1] or SGGBAA2069_RS05420 or SGGBAA2069_RS01230 | -
galactose-6-phosphate isomerase | 6-Phospho-D-galactose ⇌ D-Tagatose 6-phosphate | cytosol | 5.3.1.26 | SGGBAA2069_RS01185 or SGGBAA2069_RS01190 | -
2-dehydro-3-deoxy-6-phosphogalactonate aldolase | 2-Dehydro-3-deoxy-D-galactonate 6-phosphate ⇌ Glyceraldehyde 3-phosphate + Pyruvate | cytosol | 4.1.2.21 | WP_012962028.1 or SGGBAA2069_RS06380 | -
Tagatose-bisphosphate aldolase | D-Tagatose 1,6-biphosphate ⇌ Dihydroxyacetone phosphate + Glyceraldehyde 3-phosphate | cytosol | 4.1.2.40 | SGGBAA2069_RS01200 | -
Galactokinase | ATP + D-Galactose → ADP + D-galactopyranose 1-phosphate + H+ | cytosol | 2.7.1.6 | FOC63_RS05150 [WP_012961361.1] or SGGBAA2069_RS01290 | -
Galactose-1-Phosphate Uridylyltransferase | D-galactopyranose 1-phosphate + H+ + UTP ⇌ Diphosphate + UDP-D-galactose(2-) | cytosol | 2.7.7.10, 2.7.7.64 | SGGBAA2069_RS01295 or WP_013642660.1 | -
UDPglucose 4-Epimerase | UDPglucose ⇌ UDP-D-galactose(2-) | cytosol | 5.1.3.2 | SGGBAA2069_RS10200 or WP_012961719.1 or SGGBAA2069_RS03775 or SGGBAA2069_RS03735 or SGGBAA2069_RS01300 or FOC63_RS10280 [WP_012962005.1] | -
UDPglucose-Hexose-1-Phosphate Uridylyltransferase | D-galactopyranose 1-phosphate + UDPglucose ⇌ D-Glucose 1-phosphate + UDP-D-galactose(2-) | cytosol | 2.7.7.12 | - | -
UTP-Glucose-1-Phosphate Uridylyltransferase | D-Glucose 1-phosphate + H+ + UTP ⇌ Diphosphate + UDPglucose | cytosol | 2.7.7.9 | SGGBAA2069_RS10635 or galU [WP_012962573.1] | -
1,4-Lactone hydroxyacylhydrolase | 1,4-Lactone + H2O ⇌ 4-Hydroxyacid + H+ | cytosol | - | pth [WP_009855228.1] | -